Organism: Alterirhizorhabdus solaris. Proteins placed by automatic annotation (unreviewed entries).

Member: 7-carboxy-7-deazaguanine synthase (EC 4.3.99.3). Genes: queE (FOY91_08120, A0A558R6T2)
  6-carboxy-5,6,7,8-tetrahydropterin + H(+) = 7-carboxy-7-carbaguanine + NH4(+) [RHEA:27974]
Member: 7-cyano-7-deazaguanine synthase (EC 6.3.4.20). Genes: queC (FOY91_08115, A0A558R6M9)
  7-carboxy-7-carbaguanine + NH4(+) + 2 ATP = 7-cyano-7-carbaguanine + 2 AMP + 2 diphosphate + 2 H(+) [RHEA:27982]

Pathway: 7-cyano-7-deazaguanine biosynthesis (purine metabolism) in Alterirhizorhabdus solaris.
